Trehalose biosynthesis in Ferruginivarius sediminum

Class: Glycan biosynthesis. Proteins placed by automatic annotation (unreviewed entries).

Member: alpha,alpha-trehalose-phosphate synthase (UDP-forming) (EC 2.4.1.15). Genes: otsA (DRB17_13735, A0A369TAX3)
  D-glucose 6-phosphate + UDP-alpha-D-glucose = alpha,alpha-trehalose 6-phosphate + UDP + H(+) [RHEA:18889]
Member: trehalose-phosphatase (EC 3.1.3.12). Genes: otsB (DRB17_08470, A0A369TDL9)
  alpha,alpha-trehalose 6-phosphate + H2O = alpha,alpha-trehalose + phosphate [RHEA:23420]
Other members. Genes: treZ (DRB17_01130, A0A369TG63)
